A KEGG organism pathway
Organism: Cyclobacterium amurskyense (Prokaryotes > Bacteria > Bacteroidota > Cyclobacterium)
The steps and any description are KEGG's general ones. This genome's genes are matched to them by orthology.
Only part of this genome's gene assignments is listed here.

## Genes
CA2015_2662: Phospho-N-acetylmuramoyl-pentapeptide-transferase [K01000; EC 2.7.8.13]
CA2015_0997: Alanine racemase [K01775; EC 5.1.1.1]
CA2015_2407: UDP-N-acetylmuramoyl-tripeptide--D-alanyl-D-alanine ligase [K01929; EC 6.3.2.10]
CA2015_2659: UDP-N-acetylglucosamine--N-acetylmuramyl-(pentapeptide) pyrophosphoryl-undecaprenol N-acetylglucosamine transferase [K02563; EC 2.4.1.227]

The pathway described above: Vancomycin resistance - Cyclobacterium amurskyense
KEGG pathway camu01502
Class: Human Diseases > Drug resistance: antimicrobial
